One carbon pool by folate - Cohnella herbarum
KEGG pathway cheb00670
Organism: Cohnella herbarum (Prokaryotes > Bacteria > Bacilli > Cohnella)
The steps and any description are KEGG's general ones. This genome's genes are matched to them by orthology.
Class: Metabolism > Metabolism of cofactors and vitamins

C1-unit interconversion, prokaryotes (module M00140, partly present)
Step 1: Tetrahydrofolate <=> 5,10-Methylenetetrahydrofolate. 5,10-Methylenetetrahydrofolate + Glycine + H2O <=> Tetrahydrofolate + L-Serine (R00945, EC 2.1.2.1). Catalysed by glycine hydroxymethyltransferase: HH215_20470.
Step 2: 5,10-Methylenetetrahydrofolate <=> 5,10-Methenyltetrahydrofolate. 5,10-Methylenetetrahydrofolate + NADP+ <=> 5,10-Methenyltetrahydrofolate + NADPH (R01220, EC 1.5.1.5). Catalysed by methylenetetrahydrofolate dehydrogenase (NADP+) / methenyltetrahydrofolate cyclohydrolase: folD (HH215_03275), HH215_25170.
Step 3: 5,10-Methenyltetrahydrofolate <=> 10-Formyltetrahydrofolate. 5,10-Methenyltetrahydrofolate + H2O <=> 10-Formyltetrahydrofolate + H+ (R01655, EC 3.5.4.9). Catalysed by methylenetetrahydrofolate dehydrogenase (NADP+) / methenyltetrahydrofolate cyclohydrolase: folD, HH215_25170.
Step 4: 10-Formyltetrahydrofolate <=> Tetrahydrofolate. Reaction R00943. No gene is listed for this step.

Methionine degradation (module M00035, partly present)
Step 1: L-Methionine => S-Adenosyl-L-methionine. Orthophosphate + Diphosphate + S-Adenosyl-L-methionine <=> ATP + L-Methionine + H2O (R00177, EC 2.5.1.6). Catalysed by S-adenosylmethionine synthetase: HH215_20085.
Step 2: S-Adenosyl-L-methionine => S-Adenosyl-L-homocysteine. Reaction R04858. No gene is listed for this step.
Step 3: S-Adenosyl-L-homocysteine => L-Homocysteine. S-Adenosyl-L-homocysteine + H2O <=> Adenosine + L-Homocysteine (R00192, EC 3.13.2.1). Catalysed by adenosylhomocysteinase: HH215_10720.
Step 4: L-Serine + L-Homocysteine => L-Cystathionine. Reaction R01290. No gene is listed for this step.

Further reactions
- 5-Methyltetrahydrofolate <=> Tetrahydrofolate. 5-Methyltetrahydrofolate + L-Homocysteine <=> Tetrahydrofolate + L-Methionine (R00946, EC 2.1.1.13). Catalysed by 5-methyltetrahydrofolate--homocysteine methyltransferase: metH (HH215_04610); methionine synthase / methylenetetrahydrofolate reductase (NADH): HH215_09965.
- 5,10-Methylenetetrahydrofolate <=> Dihydrofolate. dUMP + 5,10-Methylenetetrahydrofolate <=> Dihydrofolate + dTMP (R02101, EC 2.1.1.45). Catalysed by thymidylate synthase: thyA (HH215_04800).
- Dihydrofolate <=> Tetrahydrofolate. Tetrahydrofolate + NAD+ <=> Dihydrofolate + NADH + H+ (R00936, EC 1.5.1.3). Catalysed by dihydrofolate reductase: HH215_04805.
- Dihydrofolate <=> Tetrahydrofolate. Tetrahydrofolate + NADP+ <=> Dihydrofolate + NADPH + H+ (R00939, EC 1.5.1.3). Catalysed by dihydrofolate reductase: HH215_04805.
- 5,10-Methylenetetrahydrofolate => 5-Methyltetrahydrofolate. 5-Methyltetrahydrofolate + NAD+ <=> 5,10-Methylenetetrahydrofolate + NADH + H+ (R07168, EC 1.5.1.54). Catalysed by methionine synthase / methylenetetrahydrofolate reductase (NADH): HH215_09965.
- 5,10-Methenyltetrahydrofolate => Tetrahydrofolate. 5'-Phosphoribosylglycinamide + 5,10-Methenyltetrahydrofolate + H2O <=> 5'-Phosphoribosyl-N-formylglycinamide + Tetrahydrofolate (R04326, EC 2.1.2.2). Catalysed by phosphoribosylglycinamide formyltransferase 1: HH215_17280.
- 10-Formyltetrahydrofolate => Tetrahydrofolate. 10-Formyltetrahydrofolate + H2O <=> Formate + Tetrahydrofolate (R00944, EC 3.5.1.10). Catalysed by formyltetrahydrofolate deformylase: purU (HH215_32380).
- 10-Formyltetrahydrofolate <=> Tetrahydrofolate. 10-Formyltetrahydrofolate + 5'-Phosphoribosylglycinamide <=> Tetrahydrofolate + 5'-Phosphoribosyl-N-formylglycinamide (R04325, EC 2.1.2.2). Catalysed by phosphoribosylglycinamide formyltransferase 1: HH215_17280.
- 10-Formyltetrahydrofolate <=> Tetrahydrofolate. 10-Formyltetrahydrofolate + 1-(5'-Phosphoribosyl)-5-amino-4-imidazolecarboxamide <=> Tetrahydrofolate + 1-(5'-Phosphoribosyl)-5-formamido-4-imidazolecarboxamide (R04560, EC 2.1.2.3). Catalysed by phosphoribosylaminoimidazolecarboxamide formyltransferase / IMP cyclohydrolase: purH (HH215_17275).
- Folate => Tetrahydrofolate. Tetrahydrofolate + 2 NAD+ <=> Folate + 2 NADH + 2 H+ (R00937, EC 1.5.1.3). Catalysed by dihydrofolate reductase: HH215_04805.
- Folate => Tetrahydrofolate. Tetrahydrofolate + 2 NADP+ <=> Folate + 2 NADPH + 2 H+ (R00940, EC 1.5.1.3). Catalysed by dihydrofolate reductase: HH215_04805.
- Folate <=> Dihydrofolate. Dihydrofolate + NAD+ <=> Folate + NADH + H+ (R02235, EC 1.5.1.3). Catalysed by dihydrofolate reductase: HH215_04805.
- Folate <=> Dihydrofolate. Dihydrofolate + NADP+ <=> Folate + NADPH + H+ (R02236, EC 1.5.1.3). Catalysed by dihydrofolate reductase: HH215_04805.

Other genes on the map
- lpdA (HH215_03420): dihydrolipoyl dehydrogenase [K00382; EC 1.8.1.4]
- lpdA (HH215_04790): dihydrolipoyl dehydrogenase [K00382; EC 1.8.1.4]

Modules complete in this genome
- Tetrahydrofolate biosynthesis, GTP => THF (M00126)
